Menaquinone biosynthesis in Rhizorhabdus dicambivorans Ndbn-20

Genome GCF_002355275.1 (Alphaproteobacteria); 6 of 12 orthologous groups present.

- MenH, 2-succinyl-6-hydroxy-2,4-cyclohexadiene-1-carboxylate synthase (COG0596; EC 4.2.99.20): CMV14_RS00230 (WP_066964734.1, 288 aa), CMV14_RS02430 (WP_066960342.1, 261 aa), CMV14_RS03930 (WP_066959572.1, 277 aa), CMV14_RS03980 (WP_066959552.1, 312 aa), CMV14_RS03995 (WP_066959547.1, 396 aa), CMV14_RS04000 (WP_066959545.1, 311 aa), CMV14_RS05760 (WP_066967713.1, 370 aa), CMV14_RS07070 (WP_083215714.1, 293 aa), CMV14_RS08805 (WP_066969744.1, 290 aa), CMV14_RS09220 (WP_066964414.1, 275 aa), CMV14_RS09275 (WP_238147289.1, 303 aa), CMV14_RS09340 (WP_176489055.1, 274 aa), CMV14_RS09410 (WP_066964547.1, 303 aa), CMV14_RS10095 (WP_066964827.1, 291 aa), CMV14_RS14325 (WP_066967308.1, 293 aa), CMV14_RS14415 (WP_066967357.1, 284 aa), CMV14_RS14630 (WP_176489037.1, 270 aa), CMV14_RS14665 (WP_066962757.1, 247 aa), CMV14_RS15950 (WP_066969273.1, 238 aa), CMV14_RS16195 (WP_083215939.1, 286 aa), CMV14_RS16820 (WP_083216100.1, 287 aa), CMV14_RS16895 (WP_066969043.1, 382 aa), CMV14_RS18640 (WP_066962466.1, 265 aa), CMV14_RS23200 (WP_066963577.1, 304 aa), CMV14_RS24570 (WP_021245287.1, 290 aa)
  5-enolpyruvoyl-6-hydroxy-2-succinyl-cyclohex-3-ene-1-carboxylate = (1R,6R)-6-hydroxy-2-succinyl-cyclohexa-2,4-diene-1-carboxylate + pyruvate
- MenE/FadK, O-succinylbenzoic acid-CoA ligase (COG0318; EC 6.2.1.26): CMV14_RS00280 (WP_066964712.1, 497 aa), CMV14_RS03315 (WP_066968923.1, 574 aa), CMV14_RS03665 (WP_066959653.1, 498 aa), CMV14_RS03885 (WP_066959582.1, 510 aa), CMV14_RS03895 (WP_083215675.1, 546 aa), CMV14_RS04050 (WP_066959531.1, 516 aa), CMV14_RS05015 (WP_066964145.1, 522 aa), CMV14_RS05515 (WP_066967846.1, 529 aa), CMV14_RS05925 (WP_066968828.1, 522 aa), CMV14_RS06350 (WP_066961090.1, 510 aa), CMV14_RS06925 (WP_066960673.1, 516 aa), CMV14_RS06935 (WP_238147214.1, 529 aa), CMV14_RS07130 (WP_066960574.1, 522 aa), CMV14_RS07180 (WP_176489006.1, 559 aa), CMV14_RS07300 (WP_066960476.1, 511 aa), CMV14_RS07485 (WP_066967462.1, 515 aa), CMV14_RS09790 (WP_096367710.1, 515 aa), CMV14_RS09915 (WP_192876314.1, 515 aa), CMV14_RS10090 (WP_066964824.1, 508 aa), CMV14_RS10205 (WP_066965052.1, 508 aa), CMV14_RS10280 (WP_066964894.1, 557 aa), CMV14_RS14670 (WP_066963127.1, 544 aa), CMV14_RS18970 (WP_066961185.1, 494 aa), CMV14_RS19900 (WP_176489123.1, 542 aa), CMV14_RS20205 (WP_238147101.1, 545 aa), CMV14_RS20635 (WP_066961880.1, 512 aa), CMV14_RS23065 (WP_066963643.1, 574 aa)
  2-succinylbenzoate + ATP + CoA = 2-succinylbenzoyl-CoA + AMP + diphosphate
- MenB, 1,4-dihydroxy-2-naphthoyl-CoA synthase (COG0447; EC 4.1.3.36): CMV14_RS08240 (WP_066968450.1, 259 aa), CMV14_RS19895 (WP_066966171.1, 265 aa), CMV14_RS20630 (WP_066961882.1, 254 aa)
  2-succinylbenzoyl-CoA + H(+) = 1,4-dihydroxy-2-naphthoyl-CoA + H2O
- FadM, 1,4-dihydroxy-2-naphthoyl-CoA hydrolase (COG0824; EC 3.1.2.28): CMV14_RS04315 (WP_066959449.1, 147 aa)
  1,4-dihydroxy-2-naphthoyl-CoA + H2O = 1,4-dihydroxy-2-naphthoate + CoA + H(+)
- Add, 6-amino-6-deoxyfutalosine deaminase (COG1816; EC 3.5.4.40): CMV14_RS00220 (WP_066964740.1, 346 aa)
  6-amino-6-deoxyfutalosine + H2O + H(+) = futalosine + NH4(+)
- MtnN, Futalosine hydrolase (COG0775; EC 3.2.2.26): CMV14_RS02445 (WP_066960351.1, 482 aa)
  futalosine + H2O = dehypoxanthine futalosine + hypoxanthine
Not found in this genome: MenF (COG1169), MenD (COG1165), MenC (COG1441), MenA (COG1575), MqnA (COG1427), MqnD (COG2107)
